Riboflavin biosynthesis in Thermothelomyces thermophilus ATCC 42464

Class: Cofactor biosynthesis. Proteins placed by automatic annotation (unreviewed entries).

Sub-pathway: 2-hydroxy-3-oxobutyl phosphate from D-ribulose 5-phosphate
Step 1 of 1: 3,4-dihydroxy-2-butanone-4-phosphate synthase (EC 4.1.99.12). Genes: MYCTH_2306540 (G2QHK1)
  D-ribulose 5-phosphate = (2S)-2-hydroxy-3-oxobutyl phosphate + formate + H(+) [RHEA:18457]

Sub-pathway: riboflavin from 2-hydroxy-3-oxobutyl phosphate and 5-amino-6-(D-ribitylamino)uracil
Step 1 of 2: 6,7-dimethyl-8-ribityllumazine synthase (EC 2.5.1.78). Genes: MYCTH_2076088 (G2Q2A7)
  (2S)-2-hydroxy-3-oxobutyl phosphate + 5-amino-6-(D-ribitylamino)uracil = 6,7-dimethyl-8-(1-D-ribityl)lumazine + phosphate + 2 H2O + H(+) [RHEA:26152]
